L-valine biosynthesis in Actinokineospora auranticolor

Class: Amino-acid biosynthesis. Proteins placed by automatic annotation (unreviewed entries).

Sub-pathway: L-valine from pyruvate
Step 1 of 4: acetolactate synthase (EC 2.2.1.6). Genes: CLV40_12029 (A0A2S6GGE4), CLV40_12028 (A0A2S6GGF8)
  2 pyruvate + H(+) = (2S)-2-acetolactate + CO2 [RHEA:25249]
Step 2 of 4: ketol-acid reductoisomerase (NADP(+)) (EC 1.1.1.86); ketol-acid reductoisomerase [NAD(P)(+)] (EC 1.1.1.383). Genes: ilvC (CLV40_12030, A0A2S6GGH2)
  (2R)-2,3-dihydroxy-3-methylbutanoate + NADP(+) = (2S)-2-acetolactate + NADPH + H(+) [RHEA:22068]
  (2R,3R)-2,3-dihydroxy-3-methylpentanoate + NADP(+) = (S)-2-ethyl-2-hydroxy-3-oxobutanoate + NADPH + H(+) [RHEA:13493]
Step 3 of 4: dihydroxy-acid dehydratase (EC 4.2.1.9). Genes: ilvD (CLV40_12026, A0A2S6GGI8)
  (2R)-2,3-dihydroxy-3-methylbutanoate = 3-methyl-2-oxobutanoate + H2O [RHEA:24809]
  (2R,3R)-2,3-dihydroxy-3-methylpentanoate = (S)-3-methyl-2-oxopentanoate + H2O [RHEA:27694]
Step 4 of 4: branched-chain-amino-acid transaminase (EC 2.6.1.42). Genes: CLV40_104464 (A0A2S6GVG8)
  L-isoleucine + 2-oxoglutarate = (S)-3-methyl-2-oxopentanoate + L-glutamate [RHEA:24801]
  L-leucine + 2-oxoglutarate = 4-methyl-2-oxopentanoate + L-glutamate [RHEA:18321]
  L-valine + 2-oxoglutarate = 3-methyl-2-oxobutanoate + L-glutamate [RHEA:24813]
Step 4 of 4: branched-chain-amino-acid transaminase (EC 2.6.1.42). Genes: CLV40_10550 (A0A2S6GT25)
  L-isoleucine + 2-oxoglutarate = (S)-3-methyl-2-oxopentanoate + L-glutamate [RHEA:24801]
  L-valine + 2-oxoglutarate = 3-methyl-2-oxobutanoate + L-glutamate [RHEA:24813]
  L-leucine + 2-oxoglutarate = 4-methyl-2-oxopentanoate + L-glutamate [RHEA:18321]
